Organism: Dissulfurirhabdus thermomarina. Proteins placed by automatic annotation (unreviewed entries).

Member: beta-ketoacyl-[acyl-carrier-protein] synthase III (EC 2.3.1.180). Genes: fabH (G3N55_04885, A0A6N9TLM6)
  malonyl-[ACP] + acetyl-CoA + H(+) = 3-oxobutanoyl-[ACP] + CO2 + CoA [RHEA:12080]
Member: 3-oxoacyl-[acyl-carrier-protein] reductase (EC 1.1.1.100). Genes: fabG (G3N55_04910, A0A6N9TUK2)
  a (3R)-hydroxyacyl-[ACP] + NADP(+) = a 3-oxoacyl-[ACP] + NADPH + H(+) [RHEA:17397]
Member: beta-ketoacyl-[acyl-carrier-protein] synthase I (EC 2.3.1.41); beta-ketoacyl-[acyl-carrier-protein] synthase II (EC 2.3.1.179). Genes: fabF (G3N55_04920, A0A6N9TMB7), fabF (G3N55_03600, A0A6N9TPB1)
  a fatty acyl-[ACP] + malonyl-[ACP] + H(+) = a 3-oxoacyl-[ACP] + holo-[ACP] + CO2 [RHEA:22836]
  (9Z)-hexadecenoyl-[ACP] + malonyl-[ACP] + H(+) = 3-oxo-(11Z)-octadecenoyl-[ACP] + holo-[ACP] + CO2 [RHEA:55040]
Other members. Genes: acpP (G3N55_04915, A0A6N9TRV7)

Pathway: fatty acid biosynthesis (lipid metabolism) in Dissulfurirhabdus thermomarina.
